Gut microbiome atlas model msp_0741: Folate biosynthesis
Organism: unclassified Sutterella (metagenomic species pangenome msp_0741)
11 reactions.
The model file names no subsystems; reactions are grouped by the subsystem or pathway that their identifiers have in BiGG, VMH, KEGG or MetaCyc, so a group may be only a fragment of its pathway.

1. GTP 7,8-8,9-dihydrolase, EC 3.5.4.16
   H2O + GTP -> Formamidopyrimidine nucleoside triphosphate  (cytosol)

2. Formamidopyrimidine nucleoside triphosphate 7,8-8,9-dihydrolase, EC 3.5.4.16
   H2O + Formamidopyrimidine nucleoside triphosphate <-> Formate + H+ + 2,5-Diaminopyrimidine nucleoside triphosphate  (cytosol)

3. GTP 7,8-8,9-dihydrolase, EC 3.5.4.16, 6.-.-.-
   2,5-Diaminopyrimidine nucleoside triphosphate <-> 2,5-Diamino-6-(5'-triphosphoryl-3',4'-trihydroxy-2'-oxopentyl)- amino-4-oxopyrimidine  (cytosol)

4. 2-Amino-4-hydroxy-6-(erythro-1,2,3-trihydroxypropyl), EC 3.5.4.16
   2,5-Diamino-6-(5'-triphosphoryl-3',4'-trihydroxy-2'-oxopentyl)- amino-4-oxopyrimidine -> H2O + 7,8-Dihydroneopterin 3'-triphosphate  (cytosol)

5. 2-Amino-4-hydroxy-6-(erythro-1,2,3-trihydroxypropyl), EC 3.1.3.1
   3 H2O + 7,8-Dihydroneopterin 3'-triphosphate -> 3 Phosphate + 3 H+ + Dihydroneopterin  (cytosol)

6. 2-Amino-4-hydroxy-6-(D-erythro-1,2,3-trihydroxypropyl)-7,8-, EC 4.1.2.25
   Dihydroneopterin <-> Glycolaldehyde + 6-hydroxymethyl dihydropterin  (cytosol)

7. 2-Amino-4-hydroxy-6-hydroxymethyl-7,8-dihydropteridine:4-, EC 2.5.1.15
   ABEE + 6-hydroxymethyl dihydropterin -> H2O + Dihydropteroate  (cytosol)

8. ATP:2-amino-4-hydroxy-6-hydroxymethyl-7,8-dihydropteridine, EC 2.7.6.3
   ATP + 6-hydroxymethyl dihydropterin -> AMP + 2-Amino-4-hydroxy-6-hydroxymethyl-7-8-dihydropteridinediphosphate  (cytosol)

9. 2-Amino-4-hydroxy-6-hydroxymethyl-7,8-dihydropteridine-, EC 2.5.1.15
   ABEE + 2-Amino-4-hydroxy-6-hydroxymethyl-7-8-dihydropteridinediphosphate -> PPi + Dihydropteroate  (cytosol)

10. NADH:6,7-dihydropteridine oxidoreductase, EC 1.5.1.34
   NADH + H+ + Dihydrobiopterin -> NAD + Tetrahydrobiopterin  (cytosol)

11. NADPH:6,7-dihydropteridine oxidoreductase, EC 1.5.1.34
   NADPH + H+ + Dihydrobiopterin -> NADP + Tetrahydrobiopterin  (cytosol)